Organism: Cerasibacillus terrae. Proteins placed by automatic annotation (unreviewed entries).

Sub-pathway: IMP from hypoxanthine
Step 1 of 1: hypoxanthine phosphoribosyltransferase (EC 2.4.2.8). Genes: hpt (FHP05_11675, A0A5C8NQV4)
  IMP + diphosphate = hypoxanthine + 5-phospho-alpha-D-ribose 1-diphosphate [RHEA:17973]
  GMP + diphosphate = guanine + 5-phospho-alpha-D-ribose 1-diphosphate [RHEA:25424]

Pathway: IMP biosynthesis via salvage pathway (purine metabolism) in Cerasibacillus terrae.
